Pathway: Sulfur relay system - Halopiger xanaduensis
KEGG pathway hxa04122
Organism: Halopiger xanaduensis (Prokaryotes > Archaea > Methanobacteriota > Halopiger)
Genes are placed on KEGG's reference pathway by orthology. The organism may not use every step.
Class: Genetic Information Processing > Folding, sorting and degradation

Ubiquitin and ubiquitin-like proteins (Ubls) are signalling messengers that control many cellular functions, such as cell proliferation, apoptosis, and DNA repair. It is suggested that Ub-protein modification evolved from prokaryotic sulfurtransfer systems. Molybdenum cofactor (Moco) and thiamin are sulfur-containing cofactors whose biosynthesis includes a key sulfur transfer step that uses unique sulfur carrier proteins, MoaD and ThiS. Ubiquitin, MoaD, and ThiS are all structurally related proteins whose C-termini are activated through adenylation by homologous E1-like enzymes. s2T biosynthesis may share similar chemistry with Moco and thiamin synthesis. In Saccharomyces cerevisiae, Urm1 and Uba4 function as part of a ubl protein conjugation system, though they have sequence homology to bacterial sulfur-transfer enzymes and the ability to function in sulfur transfer.

Interactions and regulation (reference wiring, genes placed by orthology):
- Halxa_1671 [moaD]/Halxa_1723 [moaD]/Halxa_3981 [moaD] activates Halxa_3471 [MOCS2B].

Genes:
- Halxa_1345: Rhodanese-like protein [K01011; EC 2.8.1.1, 2.8.1.2]
- Halxa_1346: Rhodanese-like protein [K01011; EC 2.8.1.1, 2.8.1.2]
- Halxa_0188: SirA-like domain-containing protein [K04085; EC 2.8.1.-]
- Halxa_3471: molybdopterin biosynthesis MoaE protein [K03635; EC 2.8.1.12]
- Halxa_0748: molybdenum cofactor biosynthesis protein [K03639; EC 4.1.99.22]
- Halxa_1671: MoaD family protein [K03636]
- Halxa_1723: MoaD family protein [K03636]
- Halxa_3981: thiamineS protein [K03636]
- Halxa_2754: molybdenum cofactor biosynthesis protein [K03637; EC 4.6.1.17]
